Organism: Bartonella tamiae Th239. Proteins placed by automatic annotation (unreviewed entries).

Sub-pathway: L-leucine from 3-methyl-2-oxobutanoate
Step 1 of 4: 2-isopropylmalate synthase (EC 2.3.3.13). Genes: leuA (ME5_01771, J1JX83)
  3-methyl-2-oxobutanoate + acetyl-CoA + H2O = (2S)-2-isopropylmalate + CoA + H(+) [RHEA:21524]
Step 2 of 4: 3-isopropylmalate dehydratase (EC 4.2.1.33). Genes: leuD (ME5_00817, J0QWN7), leuC (ME5_00207, J1K234)
  (2R,3S)-3-isopropylmalate = (2S)-2-isopropylmalate [RHEA:32287]
Step 3 of 4: 3-isopropylmalate dehydrogenase (EC 1.1.1.85). Genes: leuB (ME5_01907, J0QTX2)
  (2R,3S)-3-isopropylmalate + NAD(+) = 4-methyl-2-oxopentanoate + CO2 + NADH [RHEA:32271]
Step 4 of 4: branched-chain-amino-acid transaminase (EC 2.6.1.42). Genes: ME5_01426 (J1JWB1)
  L-valine + 2-oxoglutarate = 3-methyl-2-oxobutanoate + L-glutamate [RHEA:24813]
  L-isoleucine + 2-oxoglutarate = (S)-3-methyl-2-oxopentanoate + L-glutamate [RHEA:24801]
  L-leucine + 2-oxoglutarate = 4-methyl-2-oxopentanoate + L-glutamate [RHEA:18321]

Pathway: L-leucine biosynthesis (amino-acid biosynthesis) in Bartonella tamiae Th239.
